Organism: Arabidopsis thaliana
Source: MapMan bin assignment (PLAZA 5.0)

Genes assigned to this bin (3):
- PKP-BETA1 (plastidic pyruvate kinase beta subunit 1)
- PKP-ALPHA (Pyruvate kinase family protein)
- PKp3

MapMan bin: Carbohydrate metabolism > plastidial glycolysis > pyruvate kinase
Identifier: 3.12.8
Parent bin: Carbohydrate metabolism > plastidial glycolysis
